Carbohydrates and related molecules in Pseudoalteromonas luteoviolacea S4054249
Subsystem of EMBL GEMs Pseudoalteromonas luteoviolacea S4054249, a genome-scale metabolic model of Pseudoalteromonas luteoviolacea S4054249. It holds 4 reactions and 3 genes.
The model file names no subsystems; reactions are grouped by the subsystem or pathway that their identifiers have in BiGG, VMH, KEGG or MetaCyc, so a group may be only a fragment of its pathway.

1. Alpha amylase, EC 3.2.1.1
   Starch -> Dextrin  (extracellular space)
   Genes: WP_046358321.1

2. Glyoxalate carboligase, EC 4.1.1.47
   2 Glyoxylate + H+ -> CO2 + 2 Hydroxy 3 oxopropanoate  (cytosol)

3. 2 hydroxy 3 oxopropionate reductase  NAD, EC 1.1.1, 1.1.1.60
   (R)-Glycerate + NAD+ <-> H+ + NADH + 2 Hydroxy 3 oxopropanoate  (cytosol)
   Genes: WP_046355045.1

4. Maltodextrin glucosidase  dextrin
   2 H2O + Dextrin -> 2 D-Glucose  (cytosol)
   Genes: WP_046358163.1